Pathway: Vitamin B6 metabolism - Phlebotomus papatasi
KEGG pathway ppap00750
Organism: Phlebotomus papatasi (Eukaryotes > Animals > Insects > Diptera)
The steps and any description are KEGG's general ones. This genome's genes are matched to them by orthology.
Only part of this genome's gene assignments is listed here.
Class: Metabolism > Metabolism of cofactors and vitamins

Reactions:
2-Oxo-3-hydroxy-4-phosphobutanoate <=> O-Phospho-4-hydroxy-L-threonine. O-Phospho-4-hydroxy-L-threonine + 2-Oxoglutarate <=> 2-Oxo-3-hydroxy-4-phosphobutanoate + L-Glutamate (R05085, EC 2.6.1.52). Catalysed by phosphoserine aminotransferase: 129798287.
Pyridoxine phosphate => Pyridoxal phosphate. Pyridoxine phosphate + Oxygen <=> Hydrogen peroxide + Pyridoxal phosphate (R00278, EC 1.4.3.5). Catalysed by pyridoxamine 5'-phosphate oxidase: 129810197.
Pyridoxal => Pyridoxal phosphate. ATP + Pyridoxal <=> ADP + Pyridoxal phosphate (R00174, EC 2.7.1.35). Catalysed by pyridoxine kinase: 129801713.
Pyridoxine <=> Pyridoxal. Pyridoxine + Oxygen <=> Pyridoxal + Hydrogen peroxide (R01711, EC 1.4.3.5). Catalysed by pyridoxamine 5'-phosphate oxidase: 129810197.
Pyridoxine => Pyridoxine phosphate. ATP + Pyridoxine <=> ADP + Pyridoxine phosphate (R01909, EC 2.7.1.35). Catalysed by pyridoxine kinase: 129801713.
Pyridoxamine phosphate => Pyridoxal phosphate. Pyridoxamine phosphate + H2O + Oxygen <=> Pyridoxal phosphate + Ammonia + Hydrogen peroxide (R00277, EC 1.4.3.5). Catalysed by pyridoxamine 5'-phosphate oxidase: 129810197.
Pyridoxamine <=> Pyridoxal. Pyridoxamine + H2O + Oxygen <=> Pyridoxal + Ammonia + Hydrogen peroxide (R01710, EC 1.4.3.5). Catalysed by pyridoxamine 5'-phosphate oxidase: 129810197.
Pyridoxamine => Pyridoxamine phosphate. ATP + Pyridoxamine <=> ADP + Pyridoxamine phosphate (R02493, EC 2.7.1.35). Catalysed by pyridoxine kinase: 129801713.
